Aminoacyl-tRNA synthetases in Psychromonas ingrahamii 37

Genome GCF_000015285.1 (Gammaproteobacteria); 21 of 26 orthologous groups present.

- AlaS, Alanyl-tRNA synthetase (COG0013; EC 6.1.1.7): PING_RS17455 (WP_011771618.1, 867 aa)
- AsnS, Aspartyl/asparaginyl-tRNA synthetase (COG0017; EC 6.1.1.22): PING_RS10010 (WP_011770258.1, 466 aa)
- ArgS, Arginyl-tRNA synthetase (COG0018; EC 6.1.1.19): PING_RS00065 (WP_011768440.1, 582 aa)
- AspS, Aspartyl-tRNA synthetase (COG0173; EC 6.1.1.12): PING_RS03670 (WP_011769110.1, 592 aa)
- CysS, Cysteinyl-tRNA synthetase (COG0215; EC 6.1.1.16): PING_RS11265 (WP_011770485.1, 461 aa)
- GatA, Asp-tRNAAsn/Glu-tRNAGln amidotransferase A subunit or related amidase (COG0154; EC 6.3.5.7): PING_RS02220 (WP_049752937.1, 408 aa), PING_RS12475 (WP_011770709.1, 600 aa), PING_RS12520 (WP_011770718.1, 398 aa), PING_RS15145 (WP_011771195.1, 411 aa)
- GlyS, Glycyl-tRNA synthetase beta subunit (COG0751; EC 6.1.1.14): PING_RS19200 (WP_011771948.1, 688 aa)
- GlyQ, Glycyl-tRNA synthetase alpha subunit (COG0752; EC 6.1.1.14): PING_RS19205 (WP_011771949.1, 302 aa)
- HisS, Histidyl-tRNA synthetase (COG0124; EC 6.1.1.21): PING_RS06180 (WP_041766975.1, 424 aa)
- IleS, Isoleucyl-tRNA synthetase (COG0060; EC 6.1.1.5): PING_RS16860 (WP_011771510.1, 944 aa)
- LeuS, Leucyl-tRNA synthetase (COG0495; EC 6.1.1.4): PING_RS06300 (WP_011769588.1, 859 aa)
- LysU, Lysyl-tRNA synthetase (class II) (COG1190; EC 6.1.1.6): PING_RS17720 (WP_011771664.1, 509 aa)
- MetG, Methionyl-tRNA synthetase (COG0143; EC 6.1.1.10): PING_RS08485 (WP_011769980.1, 686 aa)
- PheS, Phenylalanyl-tRNA synthetase alpha subunit (COG0016; EC 6.1.1.20): PING_RS07405 (WP_041766149.1, 326 aa)
- PheT, Phenylalanyl-tRNA synthetase beta subunit (COG0072; EC 6.1.1.20): PING_RS07410 (WP_011769781.1, 795 aa)
- ProS, Prolyl-tRNA synthetase (COG0442; EC 6.1.1.15): PING_RS16975 (WP_011771528.1, 571 aa)
- SerS, Seryl-tRNA synthetase (COG0172; EC 6.1.1.11): PING_RS08730 (WP_011770019.1, 428 aa)
- TrpS, Tryptophanyl-tRNA synthetase (COG0180; EC 6.1.1.2): PING_RS00900 (WP_011768595.1, 333 aa)
- TyrS, Tyrosyl-tRNA synthetase (COG0162; EC 6.1.1.1): PING_RS04840 (WP_011769326.1, 423 aa)
- ThrS, Threonyl-tRNA synthetase (COG0441; EC 6.1.1.3): PING_RS11440 (WP_011770520.1, 635 aa)
- ValS, Valyl-tRNA synthetase (COG0525; EC 6.1.1.9): PING_RS02095 (WP_011768813.1, 952 aa)
Not found in this genome: GatB (COG0064), GatC (COG0721), GRS1 (COG0423), LysS (COG1384), SepRS (COG2024)
